Pentose phosphate pathway in Natronobacterium gregoryi SP2

Class: Carbohydrate degradation. Proteins placed by automatic annotation (unreviewed entries).

Sub-pathway: D-ribose 5-phosphate from D-ribulose 5-phosphate (non-oxidative stage)
Step 1 of 1: ribose-5-phosphate isomerase (EC 5.3.1.6). Genes: rpiA (Natgr_1572, L0AHY6)
  aldehydo-D-ribose 5-phosphate = D-ribulose 5-phosphate [RHEA:14657]

Sub-pathway: D-ribulose 5-phosphate from D-glucose 6-phosphate (oxidative stage)
Step 1 of 3: glucose-6-phosphate dehydrogenase [NAD(P)(+)] (EC 1.1.1.363). Genes: Natgr_1320 (L0AH98)
  D-glucose 6-phosphate + NAD(+) = 6-phospho-D-glucono-1,5-lactone + NADH + H(+) [RHEA:38215]

Not placed at a step:
Member: phosphogluconate dehydrogenase (NAD(+)-dependent, decarboxylating) (EC 1.1.1.343). Genes: Natgr_2304 (L0AK94)
  6-phospho-D-gluconate + NAD(+) = D-ribulose 5-phosphate + CO2 + NADH [RHEA:33023]
